EMBL GEMs Marivirga tractuosa DSM 4126: Purine metabolism
Organism: Marivirga tractuosa DSM 4126
3 reactions and 1 gene.
The model file names no subsystems; reactions are grouped by the subsystem or pathway that their identifiers have in BiGG, VMH, KEGG or MetaCyc, so a group may be only a fragment of its pathway.

1. Allantoin transport in via proton symport (ALLTNt2r)
   Allantoin [extracellular space] + H+ [extracellular space] <-> Allantoin [cytosol] + H+ [cytosol]

2. Deoxyadenosine kinase (DADNK), EC 2.7.1.76
   ATP + Deoxyadenosine -> ADP + DAMP + H+  (cytosol)
   Genes: WP_013454903.1

3. Gnnuc (GNNUC), EC 3.2.2.8
   Guanosine + H2O -> Guanine + D-Ribose  (cytosol)